MapMan bin: RNA processing > pre-mRNA splicing > U2-type-intron-specific major spliceosome > U2 small nuclear ribonucleoprotein particle (snRNP) > U2AF pre-RNA splicing auxiliary factor heterodimer > small subunit U2AF1/U2AF35
Species: Panicum hallii
Database: MapMan bin assignment (PLAZA 5.0)
Identifier: 16.2.1.2.11.1
Parent bin: RNA processing > pre-mRNA splicing > U2-type-intron-specific major spliceosome > U2 small nuclear ribonucleoprotein particle (snRNP) > U2AF pre-RNA splicing auxiliary factor heterodimer

Genes assigned to this bin (4):
- Pahal.2G314700
- Pahal.3G180400
- Pahal.5G213900
- Pahal.6G009000
